A KEGG organism pathway
Organism: Sulfurovum mangrovi (Prokaryotes > Bacteria > Campylobacterota > Sulfurovum)
The steps and any description are KEGG's general ones. This genome's genes are matched to them by orthology.

Reaction sequence 1 (genes listed for only part of it)
1) D-Glucose 1-phosphate => dTDP-glucose. dTTP + D-Glucose 1-phosphate <=> Diphosphate + dTDP-glucose (R02328, EC 2.7.7.24). Catalysed by glucose-1-phosphate thymidylyltransferase: rfbA (LN246_00555).
2) dTDP-glucose => dTDP-4-oxo-6-deoxy-D-glucose. dTDP-glucose <=> dTDP-4-oxo-6-deoxy-D-glucose + H2O (R06513, EC 4.2.1.46). Catalysed by dTDP-glucose 4,6-dehydratase: rfbB (LN246_00560).
3) dTDP-4-oxo-6-deoxy-D-glucose => dTDP-4-dehydro-beta-L-rhamnose. Reaction R06514. No gene is listed for this step.
4) dTDP-4-dehydro-beta-L-rhamnose => dTDP-L-rhamnose. Reaction R02777. No gene is listed for this step.

This pathway is Polyketide sugar unit biosynthesis - Sulfurovum mangrovi.
KEGG pathway smab00523
Class: Metabolism > Metabolism of terpenoids and polyketides
